# Rsa1.0_00321.1_g00005.1 targets

Organism: Raphanus sativus
Source: PlantRegMap
Method: promoter motif matches that lie in conserved elements or pass the FunTFBS conservation filter

Targets with a functional binding site (FunTFBS) (51):
Rsa1.0_00697.1_g00007.1, Rsa1.0_01344.1_g00009.1, Rsa1.0_04973.1_g00001.1, Rsa1.0_02038.1_g00002.1, Rsa1.0_00882.1_g00003.1, Rsa1.0_01493.1_g00006.1, Rsa1.0_04569.1_g00002.1, Rsa1.0_02350.1_g00002.1, Rsa1.0_01277.1_g00006.1, Rsa1.0_01571.1_g00004.1, Rsa1.0_01093.1_g00009.1, Rsa1.0_05796.1_g00001.1, Rsa1.0_00404.1_g00006.1, Rsa1.0_04073.1_g00001.1, Rsa1.0_03395.1_g00003.1, Rsa1.0_06613.1_g00002.1, Rsa1.0_05653.1_g00004.1, Rsa1.0_00315.1_g00008.1, Rsa1.0_00533.1_g00002.1, Rsa1.0_01086.1_g00004.1, Rsa1.0_00102.1_g00015.1, Rsa1.0_14183.1_g00001.1, Rsa1.0_00382.1_g00030.1, Rsa1.0_00209.1_g00011.1, Rsa1.0_02931.1_g00003.1,
Rsa1.0_01376.1_g00009.1, Rsa1.0_00013.1_g00014.1, Rsa1.0_00123.1_g00061.1, Rsa1.0_01596.1_g00005.1, Rsa1.0_03295.1_g00001.1, Rsa1.0_00273.1_g00025.1, Rsa1.0_02146.1_g00002.1, Rsa1.0_00426.1_g00002.1, Rsa1.0_00833.1_g00012.1, Rsa1.0_01585.1_g00001.1, Rsa1.0_00051.1_g00032.1, Rsa1.0_05325.1_g00002.1, Rsa1.0_00214.1_g00005.1, Rsa1.0_02038.1_g00001.1, Rsa1.0_00058.1_g00031.1, Rsa1.0_00062.1_g00031.1, Rsa1.0_00002.1_g00088.1, Rsa1.0_02859.1_g00002.1, Rsa1.0_00806.1_g00001.1, Rsa1.0_01708.1_g00004.1, Rsa1.0_01389.1_g00008.1, Rsa1.0_02268.1_g00007.1, Rsa1.0_01696.1_g00022.1, Rsa1.0_00045.1_g00032.1, Rsa1.0_05365.1_g00001.1,
Rsa1.0_01326.1_g00001.1

Targets with a motif in a conserved element (94):
Rsa1.0_00005.1_g00020.1, Rsa1.0_00008.1_g00053.1, Rsa1.0_00010.1_g00015.1, Rsa1.0_00015.1_g00028.1, Rsa1.0_00018.1_g00017.1, Rsa1.0_00023.1_g00022.1, Rsa1.0_00034.1_g00032.1, Rsa1.0_00041.1_g00025.1, Rsa1.0_00056.1_g00026.1, Rsa1.0_00064.1_g00014.1, Rsa1.0_00065.1_g00045.1, Rsa1.0_00065.1_g00046.1, Rsa1.0_00067.1_g00004.1, Rsa1.0_00071.1_g00057.1, Rsa1.0_00087.1_g00086.1, Rsa1.0_00092.1_g00006.1, Rsa1.0_00099.1_g00008.1, Rsa1.0_00099.1_g00020.1, Rsa1.0_00102.1_g00011.1, Rsa1.0_00104.1_g00032.1, Rsa1.0_00114.1_g00002.1, Rsa1.0_00116.1_g00010.1, Rsa1.0_00119.1_g00034.1, Rsa1.0_00119.1_g00052.1, Rsa1.0_00122.1_g00018.1,
Rsa1.0_00123.1_g00036.1, Rsa1.0_00153.1_g00008.1, Rsa1.0_00179.1_g00038.1, Rsa1.0_00182.1_g00013.1, Rsa1.0_00190.1_g00028.1, Rsa1.0_00194.1_g00024.1, Rsa1.0_00201.1_g00036.1, Rsa1.0_00213.1_g00005.1, Rsa1.0_00249.1_g00016.1, Rsa1.0_00253.1_g00009.1, Rsa1.0_00326.1_g00008.1, Rsa1.0_00327.1_g00017.1, Rsa1.0_00339.1_g00007.1, Rsa1.0_00375.1_g00012.1, Rsa1.0_00422.1_g00007.1, Rsa1.0_00441.1_g00013.1, Rsa1.0_00464.1_g00017.1, Rsa1.0_00465.1_g00007.1, Rsa1.0_00612.1_g00014.1, Rsa1.0_00612.1_g00015.1, Rsa1.0_00699.1_g00015.1, Rsa1.0_00779.1_g00006.1, Rsa1.0_00979.1_g00008.1, Rsa1.0_01043.1_g00002.1, Rsa1.0_01116.1_g00009.1,
Rsa1.0_01117.1_g00008.1, Rsa1.0_01145.1_g00003.1, Rsa1.0_01145.1_g00004.1, Rsa1.0_01155.1_g00007.1, Rsa1.0_01201.1_g00002.1, Rsa1.0_01279.1_g00002.1, Rsa1.0_01311.1_g00008.1, Rsa1.0_01327.1_g00004.1, Rsa1.0_01462.1_g00005.1, Rsa1.0_01466.1_g00007.1, Rsa1.0_01529.1_g00003.1, Rsa1.0_01550.1_g00003.1, Rsa1.0_01563.1_g00002.1, Rsa1.0_01566.1_g00005.1, Rsa1.0_01640.1_g00007.1, Rsa1.0_01721.1_g00001.1, Rsa1.0_01872.1_g00004.1, Rsa1.0_02008.1_g00004.1, Rsa1.0_02015.1_g00006.1, Rsa1.0_02290.1_g00006.1, Rsa1.0_02426.1_g00005.1, Rsa1.0_02947.1_g00005.1, Rsa1.0_03050.1_g00003.1, Rsa1.0_03188.1_g00005.1, Rsa1.0_03281.1_g00003.1,
Rsa1.0_03452.1_g00002.1, Rsa1.0_03502.1_g00003.1, Rsa1.0_03616.1_g00001.1, Rsa1.0_03631.1_g00002.1, Rsa1.0_03631.1_g00003.1, Rsa1.0_03632.1_g00001.1, Rsa1.0_03632.1_g00002.1, Rsa1.0_03819.1_g00003.1, Rsa1.0_03957.1_g00003.1, Rsa1.0_03964.1_g00001.1, Rsa1.0_04588.1_g00005.1, Rsa1.0_04863.1_g00003.1, Rsa1.0_05021.1_g00001.1, Rsa1.0_05021.1_g00002.1, Rsa1.0_05526.1_g00002.1, Rsa1.0_05526.1_g00003.1, Rsa1.0_05623.1_g00003.1, Rsa1.0_06513.1_g00001.1, Rsa1.0_06725.1_g00002.1
